Organism: Salinimonas iocasae. Proteins placed by automatic annotation (unreviewed entries).

Sub-pathway: sn-glycerol 3-phosphate from glycerol
Step 1 of 1: glycerol kinase (EC 2.7.1.30). Genes: glpK (FBQ74_06690, A0A5B7YCJ5)
  glycerol + ATP = sn-glycerol 3-phosphate + ADP + H(+) [RHEA:21644]

Pathway: glycerol degradation via glycerol kinase pathway (polyol metabolism) in Salinimonas iocasae.
